Glycolysis in Anaerovibrio slackiae

Class: Carbohydrate degradation. Proteins placed by automatic annotation (unreviewed entries).

Sub-pathway: D-glyceraldehyde 3-phosphate and glycerone phosphate from D-glucose
Step 1 of 4: hexokinase (EC 2.7.1.1). Genes: FYJ84_05865 (A0A6I2UFU6)
  D-fructose + ATP = D-fructose 6-phosphate + ADP + H(+) [RHEA:16125]
Step 2 of 4: glucose-6-phosphate isomerase (EC 5.3.1.9). Genes: pgi (FYJ84_08835, A0A6I2UC61)
  alpha-D-glucose 6-phosphate = beta-D-fructose 6-phosphate [RHEA:11816]
Step 3 of 4: 6-phosphofructokinase (EC 2.7.1.11). Genes: pfkA (FYJ84_02545, A0A6I2U8Z8), pfkA (FYJ84_13920, A0A6I2UEM4)
  beta-D-fructose 6-phosphate + ATP = beta-D-fructose 1,6-bisphosphate + ADP + H(+) [RHEA:16109]

Sub-pathway: D-glyceraldehyde 3-phosphate from glycerone phosphate
Step 1 of 1: triose-phosphate isomerase (EC 5.3.1.1). Genes: tpiA (FYJ84_02020, A0A6I2UAN0)
  D-glyceraldehyde 3-phosphate = dihydroxyacetone phosphate [RHEA:18585]

Sub-pathway: pyruvate from D-glyceraldehyde 3-phosphate
Step 2 of 5: phosphoglycerate kinase (EC 2.7.2.3). Genes: pgk (FYJ84_02015, A0A6I2UG69)
  (2R)-3-phosphoglycerate + ATP = (2R)-3-phospho-glyceroyl phosphate + ADP [RHEA:14801]
Step 3 of 5: phosphoglycerate mutase (2,3-diphosphoglycerate-dependent) (EC 5.4.2.11); phosphoglycerate mutase (2,3-diphosphoglycerate-independent) (EC 5.4.2.12). Genes: gpmI (FYJ84_02025, A0A6I2U8N8)
  (2R)-2-phosphoglycerate = (2R)-3-phosphoglycerate [RHEA:15901]
Step 5 of 5: pyruvate kinase (EC 2.7.1.40). Genes: pyk (FYJ84_02520, A0A6I2U8M8)
  pyruvate + ATP = phosphoenolpyruvate + ADP + H(+) [RHEA:18157]
